# RNA processing > organelle machinery > RNA modification > C-to-U RNA editing > PPR-type RNA editing factor activities > RNA editing factor (CRR2)

Organism: Medicago truncatula
Source: MapMan bin assignment (PLAZA 5.0)

Genes assigned to this bin (1):
- Medtr7g016960

Identifier: 16.11.3.3.4.62
Parent bin: RNA processing > organelle machinery > RNA modification > C-to-U RNA editing > PPR-type RNA editing factor activities
